Organism: Beutenbergia cavernae DSM 12333, genome GCF_000023105.1 (Actinomycetota); 20 of 21 orthologous groups of one pathway present.

- RpsA, Ribosomal protein S1 (COG0539): BCAV_RS11045 (WP_015882685.1, 488 aa)
- RpsB, Ribosomal protein S2 (COG0052): BCAV_RS12620 (WP_015882997.1, 353 aa)
- RpsC, Ribosomal protein S3 (COG0092): BCAV_RS15795 (WP_015883621.1, 258 aa)
- RpsD, Ribosomal protein S4 or related protein (COG0522): BCAV_RS10155 (WP_015882506.1, 208 aa)
- RpsE, Ribosomal protein S5 (COG0098): BCAV_RS15740 (WP_015883610.1, 226 aa)
- RpsF, Ribosomal protein S6 (COG0360): BCAV_RS21040 (WP_015884656.1, 96 aa)
- RpsG, Ribosomal protein S7 (COG0049): BCAV_RS15845 (WP_015883631.1, 156 aa)
- RpsH, Ribosomal protein S8 (COG0096): BCAV_RS15755 (WP_043347364.1, 132 aa)
- RpsI, Ribosomal protein S9 (COG0103): BCAV_RS15640 (WP_015883589.1, 162 aa)
- RpsJ, Ribosomal protein S10 (COG0051): BCAV_RS15830 (WP_015883628.1, 102 aa)
- RpsK, Ribosomal protein S11 (COG0100): BCAV_RS15685 (WP_015883598.1, 135 aa)
- RpsL, Ribosomal protein S12 (COG0048): BCAV_RS15850 (WP_015883632.1, 124 aa)
- RpsM, Ribosomal protein S13 (COG0099): BCAV_RS15690 (WP_015883599.1, 126 aa)
- RpsN, Ribosomal protein S14 (COG0199): BCAV_RS15760 (WP_015883614.1, 61 aa)
- RpsO, Ribosomal protein S15P/S13E (COG0184): BCAV_RS12480 (WP_015882969.1, 89 aa)
- RpsP, Ribosomal protein S16 (COG0228): BCAV_RS12790 (WP_015883027.1, 152 aa)
- RpsQ, Ribosomal protein S17 (COG0186): BCAV_RS15780 (WP_015883618.1, 99 aa)
- RpsR, Ribosomal protein S18 (COG0238): BCAV_RS21030 (WP_015884654.1, 78 aa)
- RpsS, Ribosomal protein S19 (COG0185): BCAV_RS15805 (WP_015883623.1, 93 aa)
- RpsT, Ribosomal protein S20 (COG0268): BCAV_RS08760 (WP_015882236.1, 86 aa)
Not found in this genome: RpsU (COG0828)

Pathway or system: Ribosome 30S subunit.
